Organism: Camptotheca acuminata
Source: CacuminataCyc enzyme list, placed on PMN pathways by enzyme name (computationally predicted pathway/genome database)

Steps:
1. ADP [in] + phosphate [in] + 4 H+ [out] <=> ATP [in] + H2O [in] + 3 H+ [in] (EC 7.1.2.2; location: inner membrane (sensu Gram-negative Bacteria))
   enzyme: ATP synthase, encoded by CACGENE08577, CACGENE09874, CACGENE11566, CACGENE12770, CACGENE12851, CACGENE13368, CACGENE16922, CACGENE18096, CACGENE18577, CACGENE19752, CACGENE01622, CACGENE21985, CACGENE22597, CACGENE03289, CACGENE22810, CACGENE22829, CACGENE03480, CACGENE03604, CACGENE23799, CACGENE04618, CACGENE06324, CACGENE25279, CACGENE25281

Genes (23): CACGENE08577, CACGENE09874, CACGENE11566, CACGENE12770, CACGENE12851, CACGENE13368, CACGENE16922, CACGENE18096, CACGENE18577, CACGENE19752, CACGENE01622, CACGENE21985, CACGENE22597, CACGENE03289, CACGENE22810, CACGENE22829, CACGENE03480, CACGENE03604, CACGENE23799, CACGENE04618, CACGENE06324, CACGENE25279, CACGENE25281

Pathway name: ATP biosynthesis

Identifier: PWY-7980
Pathway class: Generation of Precursor Metabolites and Energy
Linked pathways: ATP -> adenosine deoxyribonucleotides de novo biosynthesis II; ADP -> adenosine ribonucleotides de novo biosynthesis
Evidence in the reference record: experimental
